Clusters of the STRING functional association network
Organism: Citrus sinensis
Each line gives the genes, then the name.

A0A067D0Z7, A0A067DJY2, A0A067F0U7, A0A067FFT8, A0A067FM60 -> Autophagy-related protein 2, and Protein localization to phagophore assembly site
A0A067DAA2, A0A067DKA1, A0A067DNZ6, A0A067E348, A0A067E6K2, A0A067E6Z5, A0A067EEK2, A0A067EF00, A0A067EJG1, A0A067ELU0, A0A067EQ56, A0A067ERY0, A0A067F9R9, A0A067FFP5, A0A067FJN2, A0A067FTF1, A0A067FUJ7, A0A067G4W4, A0A067GI03, A0A067GI95 -> Mixed, incl. TOR complex, and Serine/Threonine Kinase AGC, catalytic domain
A0A067DKA1, A0A067E348, A0A067E6K2, A0A067E6Z5, A0A067EJG1, A0A067F9R9, A0A067FJN2, A0A067FTF1, A0A067FUJ7, A0A067G4W4 -> Serine/Threonine Kinase AGC, catalytic domain, and TOR complex
A0A067DKA1, A0A067E348, A0A067E6K2, A0A067E6Z5, A0A067FUJ7 -> TOR complex, and Serine/Threonine Kinase AGC, catalytic domain
A0A067DAA2, A0A067DNZ6, A0A067EEK2, A0A067EF00, A0A067ELU0, A0A067EQ56, A0A067ERY0, A0A067FFP5, A0A067GI03, A0A067GI95 -> Mixed, incl. TOR complex, and Atg1/ULK1 kinase complex
A0A067EEK2, A0A067EF00, A0A067EQ56, A0A067FFP5, A0A067GI95 -> TOR complex, and Atg1/ULK1 kinase complex
A0A067D8B4, A0A067DAJ7, A0A067DB25, A0A067DBC1, A0A067DDH0, A0A067DES3, A0A067DES5, A0A067DJ52, A0A067DQ71, A0A067DR15, A0A067DSB1, A0A067DSF8, A0A067DT07, A0A067DW69, A0A067DYW8, A0A067DYZ9, A0A067E046, A0A067E0I1, A0A067E3L7, A0A067E4T1, A0A067EEB1, A0A067EFT9, A0A067EGR9, A0A067EJW3, A0A067ELZ6, A0A067EMC6, A0A067EMJ6, A0A067EMS9, A0A067EP22, A0A067EPI0, A0A067EYK8, A0A067EZF1, A0A067F5E4, A0A067F884, A0A067F9C1, A0A067FLS0, A0A067FQ52, A0A067FT18, A0A067FT30, A0A067FXV9, A0A067G2H9, A0A067G9V3, A0A067GA67, A0A067GAE1, A0A067GBB0, A0A067GD20, A0A067GIC3, A0A067GKU3, A0A067GPK8, A0A067GRB2, A0A067GTM4, A0A067GUL0, A0A067GW36, A0A067GXL3, A0A067H101, A0A067H555, A0A067HFC3 -> Mixed, incl. Energy dependent regulation of mTOR by LKB1-AMPK, and NAF domain
A0A067D8B4, A0A067DAJ7, A0A067DB25, A0A067DDH0, A0A067DES3, A0A067DES5, A0A067DJ52, A0A067DQ71, A0A067DR15, A0A067DSB1, A0A067DW69, A0A067DYW8, A0A067DYZ9, A0A067E046, A0A067E0I1, A0A067E3L7, A0A067E4T1, A0A067EEB1, A0A067EFT9, A0A067EGR9, A0A067EJW3, A0A067ELZ6, A0A067EMJ6, A0A067EP22, A0A067EPI0, A0A067EYK8, A0A067EZF1, A0A067F5E4, A0A067F884, A0A067F9C1, A0A067FQ52, A0A067FT18, A0A067FT30, A0A067FXV9, A0A067G9V3, A0A067GA67, A0A067GAE1, A0A067GBB0, A0A067GD20, A0A067GIC3, A0A067GKU3, A0A067GRB2, A0A067GTM4, A0A067GUL0, A0A067GXL3, A0A067H555, A0A067HFC3 -> Mixed, incl. Energy dependent regulation of mTOR by LKB1-AMPK, and NAF domain
A0A067DAJ7, A0A067DB25, A0A067DDH0, A0A067DES3, A0A067DES5, A0A067DJ52, A0A067DQ71, A0A067DR15, A0A067DSB1, A0A067DW69, A0A067DYW8, A0A067DYZ9, A0A067E046, A0A067E0I1, A0A067E4T1, A0A067EEB1, A0A067EFT9, A0A067EJW3, A0A067ELZ6, A0A067EMJ6, A0A067EP22, A0A067EYK8, A0A067F5E4, A0A067F9C1, A0A067FT18, A0A067FT30, A0A067GBB0, A0A067GD20, A0A067GIC3, A0A067GUL0, A0A067H555, A0A067HFC3 -> Mixed, incl. Energy dependent regulation of mTOR by LKB1-AMPK, and NAF domain
A0A067DAJ7, A0A067DB25, A0A067DDH0, A0A067DES3, A0A067DES5, A0A067DJ52, A0A067DQ71, A0A067DR15, A0A067DSB1, A0A067DW69, A0A067DYW8, A0A067DYZ9, A0A067E046, A0A067E0I1, A0A067E4T1, A0A067EFT9, A0A067EMJ6, A0A067EYK8, A0A067F9C1, A0A067FT18, A0A067FT30, A0A067GBB0, A0A067GD20, A0A067GIC3, A0A067GUL0, A0A067H555, A0A067HFC3 -> Energy dependent regulation of mTOR by LKB1-AMPK, and NAF domain
A0A067DAJ7, A0A067DB25, A0A067DDH0, A0A067DES3, A0A067DES5, A0A067DQ71, A0A067DSB1, A0A067DW69, A0A067DYW8, A0A067E4T1, A0A067EFT9, A0A067F9C1, A0A067GD20, A0A067GUL0, A0A067HFC3 -> Mixed, incl. AMP binding, and Chloroplast starch grain
A0A067DAJ7, A0A067DES5, A0A067DQ71, A0A067DSB1, A0A067DW69, A0A067F9C1, A0A067GD20, A0A067HFC3 -> Mixed, incl. AMP binding, and Opioid Signalling
A0A067DB25, A0A067DDH0, A0A067DES3, A0A067DYW8, A0A067E4T1 -> Chloroplast starch grain, and Maltose metabolic process
A0A067DJ52, A0A067DR15, A0A067DYZ9, A0A067E046, A0A067E0I1, A0A067EMJ6, A0A067EYK8, A0A067FT18, A0A067FT30, A0A067GBB0, A0A067GIC3, A0A067H555 -> Nucleotide-activated protein kinase complex, and ASC domain superfamily
A0A067DYZ9, A0A067E0I1, A0A067EMJ6, A0A067EYK8, A0A067GBB0, A0A067GIC3 -> Maltose binding, and Cellular response to glucose starvation
A0A067EEH4, A0A067EFF3, A0A067EHX1, A0A067ENX6, A0A067F5L9, A0A067FS11, A0A067FWT0, A0A067G034, A0A067G302, A0A067GZN1 -> Rix1 complex, and RNA exonuclease 4, DEDDh 3-5 exonuclease domain
A0A067E3L7, A0A067EGR9, A0A067EPI0, A0A067F884, A0A067FQ52, A0A067FXV9, A0A067G9V3, A0A067GA67, A0A067GAE1, A0A067GKU3, A0A067GXL3 -> Calcineurin B-like, and NAF/FISL domain
A0A067EGR9, A0A067F884, A0A067FQ52, A0A067GKU3, A0A067GXL3 -> Calcineurin B-like, and NAF/FISL domain
A0A067EFF3, A0A067EHX1, A0A067FWT0, A0A067G302, A0A067GZN1 -> Rix1 complex, and Polyribonucleotide 5-hydroxyl-kinase Clp1/Grc3
A0A067DBC1, A0A067DSF8, A0A067FLS0, A0A067GW36, A0A067H101 -> Haloacid dehalogenase-like hydrolase, and CBS domain-containing protein CBSX3, CBS domain
A0A067DNR8, A0A067DSW0, A0A067E4D9, A0A067E666, A0A067E777, A0A067E8A4, A0A067EDB5, A0A067EF53, A0A067ENT9, A0A067EPA0, A0A067EQU8, A0A067EUB3, A0A067EWV1, A0A067F5C5, A0A067FB99, A0A067FCR6, A0A067FJV9, A0A067FKM5, A0A067FMJ5, A0A067FQ65, A0A067FQ73, A0A067FSP7, A0A067FSY4, A0A067FT86, A0A067FTX3, A0A067FYM5, A0A067G0C9, A0A067G1P0, A0A067G6J6, A0A067GHX6, A0A067GKY7, A0A067GM47, A0A067GMR1, A0A067GWQ2, A0A067GXK1, A0A067H583 -> Mixed, incl. Protein phosphatase 2C family, and Response to carbon dioxide
A0A067E4D9, A0A067E666, A0A067E777, A0A067EDB5, A0A067EF53, A0A067EPA0, A0A067EUB3, A0A067EWV1, A0A067FB99, A0A067FCR6, A0A067FQ65, A0A067FQ73, A0A067FSP7, A0A067FSY4, A0A067FT86, A0A067FTX3, A0A067FYM5, A0A067G0C9, A0A067G1P0, A0A067GHX6, A0A067GM47, A0A067GMR1, A0A067GWQ2, A0A067GXK1, A0A067H583 -> Mixed, incl. Peptidyl-threonine dephosphorylation, and Polyketide cyclase/dehydrase
A0A067E4D9, A0A067E777, A0A067EDB5, A0A067EPA0, A0A067EUB3, A0A067EWV1, A0A067FB99, A0A067FCR6, A0A067FQ65, A0A067FQ73, A0A067FSP7, A0A067FSY4, A0A067FT86, A0A067G1P0, A0A067GHX6, A0A067GM47, A0A067GMR1, A0A067GXK1 -> Peptidyl-threonine dephosphorylation, and MAPK signaling pathway - plant
A0A067EDB5, A0A067EWV1, A0A067FB99, A0A067FCR6, A0A067FSP7, A0A067GXK1 -> Polyketide cyclase / dehydrase and lipid transport, and Peptidyl-threonine dephosphorylation
A0A067E4D9, A0A067E777, A0A067EPA0, A0A067EUB3, A0A067FSY4, A0A067GM47 -> PPM-type phosphatase, divalent cation binding, and MAPK signaling pathway - plant
A0A067DNR8, A0A067E8A4, A0A067ENT9, A0A067FJV9, A0A067FKM5, A0A067G6J6, A0A067GKY7 -> Mixed, incl. Response to carbon dioxide, and S-type anion channel
A0A067DG58, A0A067DRJ3, A0A067DZQ5, A0A067EK71, A0A067F0M3, A0A067F1L4, A0A067GF55, A0A067GL98, A0A067GY16, A0A067H6R1, A0A067HBT4 -> Mixed, incl. BRCA1-associated protein 2, and Response to chitin
A0A067DRJ3, A0A067DZQ5, A0A067EK71, A0A067GL98, A0A067HBT4 -> Response to chitin, and LysM domain receptor kinase CERK1/LYK3-like
A0A067DG58, A0A067F1L4, A0A067GF55, A0A067GY16, A0A067H6R1 -> BRCA1-associated protein 2, and Regulation of secondary cell wall biogenesis
A0A067D3U4, A0A067DBP2, A0A067DQM0, A0A067ERA8, A0A067EWB3, A0A067F047, A0A067FLT1, A0A067G3X5, A0A067G408, A0A067G6S1, A0A067G9W5 -> Mixed, incl. Receptor-like protein kinase FERONIA-like, and Divergent subfamily of APPLE domains
A0A067D3U4, A0A067EWB3, A0A067F047, A0A067FLT1, A0A067G9W5 -> Receptor-like protein kinase FERONIA-like, and Receptor-like protein kinase ANXUR1-like
A0A067D4I7, A0A067E106, A0A067F1F5, A0A067GVP5, A0A067H4J8 -> Mixed, incl. Inorganic ion import across plasma membrane, and Phosphorylation of RNA polymerase II C-terminal domain
A0A067D467, A0A067DEF7, A0A067F5I8, A0A067FEP2, A0A067G412, A0A067G429, A0A067GFY6, A0A067GHZ0, A0A067GKB7, A0A067GPY7, A0A067H033 -> Mixed, incl. S-receptor-like serine/threonine-protein kinase, and Suppressor of white apricot
A0A067D467, A0A067F5I8, A0A067FEP2, A0A067GHZ0, A0A067GKB7, A0A067GPY7 -> Mixed, incl. Suppressor of white apricot, and Root meristem growth
A0A067F2A4, A0A067FZ68, A0A067G303, A0A067GXG3, A0A067H0Q9 -> Mixed, incl. Response to herbicide, and SPX domain-containing protein
A0A067DCA6, A0A067DR77, A0A067E8S0, A0A067F1U8, A0A067GDW9 -> Rust resistance kinase Lr10, and Tyrosine-protein kinase, active site
A0A067D183, A0A067DNJ1, A0A067DNP9, A0A067DX16, A0A067E1R5, A0A067E740, A0A067E8L8, A0A067ECT4, A0A067EDQ0, A0A067EEE2, A0A067EVR8, A0A067FHH6, A0A067FQ67, A0A067GCW1, A0A067H3V8 -> Telomere Extension By Telomerase, and Gar1/Naf1 RNA binding region
A0A067D0J8, A0A067D3V8, A0A067D563, A0A067D6A0, A0A067D8F4, A0A067D8N3, A0A067D8Z0, A0A067DAG9, A0A067DB46, A0A067DBF3, A0A067DDF0, A0A067DFZ1, A0A067DJX9, A0A067DLB3, A0A067DMN5, A0A067DQ54, A0A067DQH2, A0A067DQI3, A0A067DQQ2, A0A067DWK6, A0A067DYD4, A0A067DYV8, A0A067DZQ7, A0A067E064, A0A067E4P8, A0A067EAS4, A0A067EC84, A0A067EDR4, A0A067EEN9, A0A067EIF8, A0A067ESR1, A0A067EVL7, A0A067EWC2, A0A067EXD2, A0A067EZB8, A0A067EZY7, A0A067F045, A0A067F1W1, A0A067F2C9, A0A067F5S9, A0A067F5T2, A0A067FBQ2, A0A067FC17, A0A067FJ76, A0A067FKH9, A0A067FX79, A0A067G441, A0A067G7I5, A0A067G9P6, A0A067GG30, A0A067GIU5, A0A067GSS8, A0A067GSY3, A0A067H267, A0A067H4Q5, A0A067HBK8 -> Mixed, incl. Protein kinase domain, and Regulation of MAPK cascade
A0A067D0J8, A0A067D3V8, A0A067D563, A0A067D6A0, A0A067D8N3, A0A067D8Z0, A0A067DAG9, A0A067DB46, A0A067DBF3, A0A067DDF0, A0A067DFZ1, A0A067DJX9, A0A067DLB3, A0A067DMN5, A0A067DQ54, A0A067DQH2, A0A067DQI3, A0A067DQQ2, A0A067DWK6, A0A067DYD4, A0A067DZQ7, A0A067E064, A0A067E4P8, A0A067EAS4, A0A067EC84, A0A067EDR4, A0A067EEN9, A0A067EIF8, A0A067ESR1, A0A067EVL7, A0A067EZB8, A0A067EZY7, A0A067F045, A0A067F1W1, A0A067F2C9, A0A067F5S9, A0A067F5T2, A0A067FBQ2, A0A067FC17, A0A067FJ76, A0A067FKH9, A0A067FX79, A0A067G7I5, A0A067G9P6, A0A067GG30, A0A067GIU5, A0A067H4Q5 -> Mixed, incl. Protein kinase domain, and MAP kinase kinase kinase activity
A0A067D3V8, A0A067D563, A0A067D6A0, A0A067D8N3, A0A067D8Z0, A0A067DAG9, A0A067DB46, A0A067DBF3, A0A067DDF0, A0A067DFZ1, A0A067DJX9, A0A067DLB3, A0A067DMN5, A0A067DQ54, A0A067DQH2, A0A067DQI3, A0A067DWK6, A0A067DYD4, A0A067DZQ7, A0A067E4P8, A0A067EAS4, A0A067EC84, A0A067EDR4, A0A067EEN9, A0A067EIF8, A0A067EVL7, A0A067EZB8, A0A067EZY7, A0A067F045, A0A067F1W1, A0A067F2C9, A0A067F5S9, A0A067F5T2, A0A067FBQ2, A0A067FC17, A0A067FX79, A0A067G7I5, A0A067G9P6, A0A067GG30, A0A067GIU5, A0A067H4Q5 -> Mixed, incl. Protein kinase domain, and MAP kinase kinase kinase activity
